Phospholipid metabolism in Acipenser ruthenus

Class: Lipid metabolism. Proteins placed by automatic annotation (unreviewed entries).

Other members. Genes: EOD39_10599 (A0A444TXC9), EOD39_0913 (A0A444UK07), EOD39_0833 (A0A444ULU5)
